CTP biosynthesis via de novo pathway in [Clostridium] clostridioforme 90A6

Class: Pyrimidine metabolism. Proteins placed by automatic annotation (unreviewed entries).

Sub-pathway: UDP from UMP (UMPK route)
Step 1 of 1: UMP kinase (EC 2.7.4.22). Genes: pyrH (HMPREF1083_00233, R0DJL9)
  UMP + ATP = UDP + ADP [RHEA:24400]

Sub-pathway: CTP from UDP
Step 2 of 2: CTP synthase (glutamine hydrolyzing) (EC 6.3.4.2). Genes: pyrG (HMPREF1083_02199, R0BPJ2)
  UTP + L-glutamine + ATP + H2O = CTP + L-glutamate + ADP + phosphate + 2 H(+) [RHEA:26426]
  UTP + NH4(+) + ATP = CTP + ADP + phosphate + 2 H(+) [RHEA:16597]
  L-glutamine + H2O = L-glutamate + NH4(+) [RHEA:15889]
